Pyruvate metabolism - Bradyrhizobium vignae
KEGG pathway bvz00620
Organism: Bradyrhizobium vignae (Prokaryotes > Bacteria > Alphaproteobacteria > Bradyrhizobium)
Derived from the reference map by orthology, which does not show that the pathway is active here.
Class: Metabolism > Carbohydrate metabolism

Pyruvate oxidation, pyruvate => acetyl-CoA (module M00307, complete in this genome):
1. Pyruvate + Thiamin diphosphate => 2-(alpha-Hydroxyethyl)thiamine diphosphate. Pyruvate + Thiamin diphosphate <=> 2-(alpha-Hydroxyethyl)thiamine diphosphate + CO2 (R00014, EC 1.2.4.1). Catalysed by pyruvate dehydrogenase E1 component subunit alpha: pdhA (BRAD3257_4257); pyruvate dehydrogenase E1 component subunit beta: pdhB (BRAD3257_4258); pyruvate dehydrogenase E1 component: BRAD3257_5892.
2. 2-(alpha-Hydroxyethyl)thiamine diphosphate + Enzyme N6-(lipoyl)lysine <=> [Dihydrolipoyllysine-residue acetyltransferase] S-acetyldihydrolipoyllysine + Thiamin diphosphate (R03270, EC 1.2.4.1). Catalysed by pyruvate dehydrogenase E1 component subunit alpha: pdhA; pyruvate dehydrogenase E1 component subunit beta: pdhB; pyruvate dehydrogenase E1 component: BRAD3257_5892.
3. [Dihydrolipoyllysine-residue acetyltransferase] S-acetyldihydrolipoyllysine <=> Acetyl-CoA + Enzyme N6-(dihydrolipoyl)lysine. Acetyl-CoA + Enzyme N6-(dihydrolipoyl)lysine <=> CoA + [Dihydrolipoyllysine-residue acetyltransferase] S-acetyldihydrolipoyllysine (R02569, EC 2.3.1.12). Catalysed by pyruvate dehydrogenase E2 component (dihydrolipoyllysine-residue acetyltransferase): pdhC (BRAD3257_4261).
  Alternative to steps 1-3: Pyruvate => Acetyl-CoA. Pyruvate + CoA + NAD+ <=> Acetyl-CoA + CO2 + NADH + H+ (R00209, EC 1.2.1.104). Catalysed by pyruvate dehydrogenase E1 component subunit alpha: pdhA; pyruvate dehydrogenase E1 component subunit beta: pdhB; pyruvate dehydrogenase E1 component: BRAD3257_5892; dihydrolipoyl dehydrogenase: lpd (BRAD3257_0397), lpdV (BRAD3257_2374), lpdA (BRAD3257_4263); pyruvate dehydrogenase E2 component (dihydrolipoyllysine-residue acetyltransferase): pdhC. Alternatively: 2 Reduced ferredoxin + Acetyl-CoA + CO2 + 2 H+ <=> 2 Oxidized ferredoxin + Pyruvate + CoA (R01196, EC 1.2.7.11). Catalysed by 2-oxoglutarate/2-oxoacid ferredoxin oxidoreductase subunit alpha: BRAD3257_2512; 2-oxoglutarate/2-oxoacid ferredoxin oxidoreductase subunit beta: BRAD3257_2511.
4. Enzyme N6-(dihydrolipoyl)lysine <=> Enzyme N6-(lipoyl)lysine. Enzyme N6-(dihydrolipoyl)lysine + NAD+ <=> Enzyme N6-(lipoyl)lysine + NADH + H+ (R07618, EC 1.8.1.4). Catalysed by dihydrolipoyl dehydrogenase: lpd, lpdV, lpdA.

Phosphate acetyltransferase-acetate kinase pathway, acetyl-CoA => acetate (module M00579, complete in this genome):
1. Acetyl-CoA <=> Acetyl phosphate. Acetyl-CoA + Orthophosphate <=> CoA + Acetyl phosphate (R00230, EC 2.3.1.8). Catalysed by phosphate acetyltransferase: pta (BRAD3257_2345).
2. Acetyl phosphate <=> Acetate. ATP + Acetate <=> ADP + Acetyl phosphate (R00315, EC 2.7.2.1). Catalysed by acetate kinase: ackA (BRAD3257_6534), ackA (BRAD3257_2346).

CAM (Crassulacean acid metabolism), dark (module M00168, complete in this genome):
1. Phosphoenolpyruvate + CO2 => Oxaloacetate. Orthophosphate + Oxaloacetate <=> H2O + Phosphoenolpyruvate + CO2 (R00345, EC 4.1.1.31). Catalysed by phosphoenolpyruvate carboxylase: ppc (BRAD3257_5745).
2. Oxaloacetate <=> (S)-Malate. (S)-Malate + NAD+ <=> Oxaloacetate + NADH + H+ (R00342, EC 1.1.1.37). Catalysed by malate dehydrogenase: mdh (BRAD3257_0390).

CAM (Crassulacean acid metabolism), light (module M00169, complete in this genome):
1. (S)-Malate <=> Pyruvate + CO2. (S)-Malate + NADP+ <=> Pyruvate + CO2 + NADPH + H+ (R00216, EC 1.1.1.40). Catalysed by malate dehydrogenase (oxaloacetate-decarboxylating)(NADP+): BRAD3257_2762, maeB (BRAD3257_4864).
2. Pyruvate <=> Phosphoenolpyruvate. ATP + Pyruvate + Orthophosphate <=> AMP + Phosphoenolpyruvate + Diphosphate (R00206, EC 2.7.9.1). Catalysed by pyruvate, orthophosphate dikinase: ppdK (BRAD3257_6508).

Further reactions:
  Phosphoenolpyruvate => Pyruvate. ATP + Pyruvate <=> ADP + Phosphoenolpyruvate (R00200, EC 2.7.1.40). Catalysed by pyruvate kinase: pyk (BRAD3257_8020).
  Acetyl phosphate => Acetate. Acetyl phosphate + H2O <=> Acetate + Orthophosphate (R00317, EC 3.6.1.7). Catalysed by acylphosphatase: acyP (BRAD3257_3822).
  Acetate <=> Acetyl adenylate. ATP + Acetate <=> Diphosphate + Acetyl adenylate (R00316, EC 6.2.1.1). Catalysed by acetyl-CoA synthetase: BRAD3257_7682, BRAD3257_7684, acs (BRAD3257_0270), BRAD3257_1294, BRAD3257_5096.
  Acetyl adenylate <=> Acetyl-CoA. Acetyl adenylate + CoA <=> AMP + Acetyl-CoA (R00236, EC 6.2.1.1). Catalysed by acetyl-CoA synthetase: BRAD3257_7682, BRAD3257_7684, acs, BRAD3257_1294, BRAD3257_5096.
  Acetyl-CoA => Acetoacetyl-CoA. 2 Acetyl-CoA <=> CoA + Acetoacetyl-CoA (R00238, EC 2.3.1.9). Catalysed by acetyl-CoA C-acetyltransferase: BRAD3257_6632, fadA (BRAD3257_6730), fadA (BRAD3257_7385), fadA (BRAD3257_8237), atoB (BRAD3257_0550), fadA (BRAD3257_0766), BRAD3257_0953, fadA (BRAD3257_1256), phbA (BRAD3257_1844), fadA (BRAD3257_1859), fadA (BRAD3257_2971), BRAD3257_3755, phbA (BRAD3257_5105), BRAD3257_5124, BRAD3257_5767.
  Acetyl-CoA => (R)-2-Hydroxybutane-1,2,4-tricarboxylate. Acetyl-CoA + H2O + 2-Oxoglutarate <=> (R)-2-Hydroxybutane-1,2,4-tricarboxylate + CoA (R00271, EC 2.3.3.14). Catalysed by homocitrate synthase NifV: nifV (BRAD3257_7801).
  Acetyl-CoA => (S)-Malate. (S)-Malate + CoA <=> Acetyl-CoA + H2O + Glyoxylate (R00472, EC 2.3.3.9). Catalysed by malate synthase: glcB (BRAD3257_8163).
  Oxaloacetate => Pyruvate. Oxaloacetate <=> Pyruvate + CO2 (R00217, EC 4.1.1.112). Catalysed by oxaloacetate decarboxylase: BRAD3257_3821.
  Pyruvate => Acetate. Pyruvate + Ubiquinone + H2O <=> Acetate + Ubiquinol + CO2 (R03145, EC 1.2.5.1). Catalysed by pyruvate dehydrogenase (quinone): BRAD3257_6423, poxB (BRAD3257_1350), BRAD3257_6227.
  Acetyl-CoA => Malonyl-CoA. ATP + Acetyl-CoA + HCO3- <=> ADP + Orthophosphate + Malonyl-CoA (R00742, EC 6.4.1.2). Catalysed by acetyl-CoA carboxylase, biotin carboxylase subunit: accC (BRAD3257_4742); acetyl-CoA carboxylase carboxyl transferase subunit alpha: accA (BRAD3257_0577); acetyl-CoA carboxylase carboxyl transferase subunit beta: accD (BRAD3257_0084); acetyl-CoA carboxylase biotin carboxyl carrier protein: accB (BRAD3257_4741).
  Acetyl-CoA <=> Acetate. Acetyl-CoA + Propanoate <=> Acetate + Propanoyl-CoA (R00928, EC 2.8.3.1). Catalysed by propionate CoA-transferase: BRAD3257_8845, ydiF (BRAD3257_5062).
  Acetyl-CoA => alpha-Isopropylmalate. alpha-Isopropylmalate + CoA <=> Acetyl-CoA + 3-Methyl-2-oxobutanoic acid + H2O (R01213, EC 2.3.3.13). Catalysed by 2-isopropylmalate synthase: leuA (BRAD3257_2799), BRAD3257_5249.
  (R)-Lactate => Pyruvate. (R)-Lactate + 2 Ferricytochrome c <=> Pyruvate + 2 Ferrocytochrome c + 2 H+ (R00197, EC 1.1.2.4). Catalysed by D-lactate dehydrogenase (cytochrome): BRAD3257_2695, BRAD3257_5390.
  Oxaloacetate <=> Phosphoenolpyruvate. ATP + Oxaloacetate <=> ADP + Phosphoenolpyruvate + CO2 (R00341, EC 4.1.1.49). Catalysed by phosphoenolpyruvate carboxykinase (ATP): pckA (BRAD3257_0753).
  Phosphoenolpyruvate => Pyruvate. Nucleoside triphosphate + Pyruvate <=> NDP + Phosphoenolpyruvate (R02320, EC 2.7.1.40). Catalysed by pyruvate kinase: pyk.
  (S)-Malate <=> Fumarate. (S)-Malate <=> Fumarate + H2O (R01082, EC 4.2.1.2). Catalysed by fumarate hydratase, class I: fumA (BRAD3257_3318); fumarate hydratase, class II: fumC (BRAD3257_2719).
  (S)-Lactate => Pyruvate. (S)-Lactate + 2 Ferricytochrome c <=> Pyruvate + 2 Ferrocytochrome c + 2 H+ (R00196, EC 1.1.2.3). Catalysed by L-lactate dehydrogenase (cytochrome): lldD (BRAD3257_1245).
  (S)-Lactate => Acetate. (S)-Lactate + Oxygen <=> Acetate + CO2 + H2O (R00319, EC 1.13.12.4). Catalysed by lactate 2-monooxygenase: BRAD3257_1893.
  Acetaldehyde <=> Acetate. Acetaldehyde + NAD+ + H2O <=> Acetate + NADH + H+ (R00710, EC 1.2.1.3). Catalysed by aldehyde dehydrogenase (NAD+): dhaS (BRAD3257_1044), ald (BRAD3257_1793), puuC (BRAD3257_2293), ald (BRAD3257_2370), dhaS (BRAD3257_2382), ald (BRAD3257_4950), ald (BRAD3257_5891).
  Acetaldehyde <=> Acetate. Acetaldehyde + NADP+ + H2O <=> Acetate + NADPH + H+ (R00711, EC 1.2.1.-). Catalysed by aldehyde dehydrogenase: aldB (BRAD3257_4256).
  Ethanol <=> Acetaldehyde. Ethanol + NAD+ <=> Acetaldehyde + NADH + H+ (R00754, EC 1.1.1.1). Catalysed by S-(hydroxymethyl)glutathione dehydrogenase / alcohol dehydrogenase: frmA (BRAD3257_8308), BRAD3257_8514, frmA (BRAD3257_2932); alcohol dehydrogenase, propanol-preferring: BRAD3257_1794, adhA (BRAD3257_3060), BRAD3257_4911, BRAD3257_5924.
  (R)-S-Lactoylglutathione => (R)-Lactate. (R)-S-Lactoylglutathione + H2O <=> Glutathione + (R)-Lactate (R01736, EC 3.1.2.6). Catalysed by hydroxyacylglutathione hydrolase: ycbL (BRAD3257_8832), BRAD3257_0554, BRAD3257_0555.
  (R)-Lactaldehyde <=> Methylglyoxal. (R)-Lactaldehyde + NAD+ <=> Methylglyoxal + NADH + H+ (R02527, EC 1.1.1.79). Catalysed by glyoxylate/hydroxypyruvate reductase: ghrA (BRAD3257_7371), ghrA (BRAD3257_7527), BRAD3257_8056, ghrA (BRAD3257_2295), ghrA (BRAD3257_2356), BRAD3257_2544.
  (R)-S-Lactoylglutathione <=> Methylglyoxal. (R)-S-Lactoylglutathione <=> Glutathione + Methylglyoxal (R02530, EC 4.4.1.5). Catalysed by lactoylglutathione lyase: BRAD3257_1154, gloA (BRAD3257_4629).
  Ethanol <=> Acetaldehyde. Ethanol + 2 Ferricytochrome c <=> 2 Ferrocytochrome c + Acetaldehyde + 2 H+ (R05198, EC 1.1.2.8). Catalysed by alcohol dehydrogenase (cytochrome c): BRAD3257_2926, qedA (BRAD3257_2940).

Modules complete in this genome:
  Phosphate acetyltransferase-acetate kinase pathway, acetyl-CoA => acetate (M00579)
  CAM (Crassulacean acid metabolism), dark (M00168)
  Pyruvate oxidation, pyruvate => acetyl-CoA (M00307)
  CAM (Crassulacean acid metabolism), light (M00169)
